RNA degradation - Mesorhizobium onobrychidis
KEGG pathway moh03018
Organism: Mesorhizobium onobrychidis (Prokaryotes > Bacteria > Alphaproteobacteria > Mesorhizobium)
Derived from the reference map by orthology, which does not show that the pathway is active here.
Class: Genetic Information Processing > Folding, sorting and degradation

[Genes]
  IHQ72_05660: RNA pyrophosphohydrolase [K08311; EC 3.6.1.-]
  IHQ72_22910: Rne/Rng family ribonuclease [K08300; EC 3.1.26.12]
  eno (IHQ72_22170): phosphopyruvate hydratase [K01689; EC 4.2.1.11]
  pnp (IHQ72_00065): polyribonucleotide nucleotidyltransferase [K00962; EC 2.7.7.8]
  IHQ72_22290: DEAD/DEAH box helicase [K11927; EC 5.6.2.7]
  rnr (IHQ72_19860): ribonuclease R [K12573; EC 3.1.13.1]
  IHQ72_04250: DEAD/DEAH box helicase [K05592; EC 5.6.2.7]
  recQ (IHQ72_05500): DNA helicase RecQ [K03654; EC 5.6.2.4]
  rho (IHQ72_03945): transcription termination factor Rho [K03628]
  IHQ72_17595: ribonuclease J [K12574; EC 3.1.-.-]
  dnaK (IHQ72_03090): molecular chaperone DnaK [K04043]
  groL (IHQ72_10790): chaperonin GroEL [K04077; EC 5.6.1.7]
  groL (IHQ72_15575): chaperonin GroEL [K04077; EC 5.6.1.7]
  IHQ72_18745: molecular chaperone GroEL [K04077; EC 5.6.1.7]
  groL (IHQ72_25220): chaperonin GroEL [K04077; EC 5.6.1.7]
  groL (IHQ72_26470): chaperonin GroEL [K04077; EC 5.6.1.7]
  groL (IHQ72_31475): chaperonin GroEL [K04077; EC 5.6.1.7]
  groL (IHQ72_34485): chaperonin GroEL [K04077; EC 5.6.1.7]
  groL (IHQ72_34895): chaperonin GroEL [K04077; EC 5.6.1.7]
  hfq (IHQ72_22080): RNA chaperone Hfq [K03666]
  IHQ72_25330: RNA degradosome polyphosphate kinase [K00937; EC 2.7.4.1]
  ppk2 (IHQ72_15060): polyphosphate kinase 2 [K22468; EC 2.7.4.34]
  ppk2 (IHQ72_24395): polyphosphate kinase 2 [K22468; EC 2.7.4.34]
  ppk2 (IHQ72_35220): polyphosphate kinase 2 [K22468; EC 2.7.4.34]
  IHQ72_11735: CCA tRNA nucleotidyltransferase [K00970; EC 2.7.7.19]
